# External stimuli response > pathogen > pattern-triggered immunity (PTI) network > nematode elicitor response > receptor protein kinase (NILR)

Organism: Acer truncatum
Source: MapMan bin assignment (PLAZA 5.0)

Genes assigned to this bin (1):
- Atru.chr9.309

Identifier: 26.9.1.3.1
Parent bin: External stimuli response > pathogen > pattern-triggered immunity (PTI) network > nematode elicitor response
